Organism: Bombilactobacillus mellis. Proteins placed by automatic annotation (unreviewed entries).

Sub-pathway: cob(II)yrinate a,c-diamide from sirohydrochlorin (anaerobic route)
Step 6 of 10: cobalt-precorrin-5B (C(1))-methyltransferase (EC 2.1.1.195). Genes: cbiD (JG29_14410, A0A0F4KT42)
  Co-precorrin-5B + S-adenosyl-L-methionine = Co-precorrin-6A + S-adenosyl-L-homocysteine [RHEA:26285]
Step 10 of 10: cobyrinate a,c-diamide synthase (glutamine-hydrolyzing) (EC 6.3.5.11). Genes: cobB (JG29_14440, A0A0F4KQU5)
  cob(II)yrinate + 2 L-glutamine + 2 ATP + 2 H2O = cob(II)yrinate a,c diamide + 2 L-glutamate + 2 ADP + 2 phosphate + 2 H(+) [RHEA:26289]

Sub-pathway: adenosylcobalamin from cob(II)yrinate a,c-diamide
Step 2 of 7: corrinoid adenosyltransferase (EC 2.5.1.17). Genes: JG29_14460 (A0A0F4KT48), JG29_14720 (A0A0F4KT73)
  2 cob(II)yrinate a,c diamide + reduced [electron-transfer flavoprotein] + 2 ATP = 2 adenosylcob(III)yrinate a,c-diamide + 2 triphosphate + oxidized [electron-transfer flavoprotein] + 3 H(+) [RHEA:11528]
  2 cob(II)alamin + reduced [electron-transfer flavoprotein] + 2 ATP = 2 adenosylcob(III)alamin + 2 triphosphate + oxidized [electron-transfer flavoprotein] + 3 H(+) [RHEA:28671]
Step 5 of 7: adenosylcobinamide-phosphate guanylyltransferase (EC 2.7.7.62); adenosylcobinamide kinase (EC 2.7.1.156). Genes: cobU (JG29_14240, A0A0F4KQS6)
  adenosylcob(III)inamide phosphate + GTP + H(+) = adenosylcob(III)inamide-GDP + diphosphate [RHEA:22712]
  adenosylcob(III)inamide + ATP = adenosylcob(III)inamide phosphate + ADP + H(+) [RHEA:15769]
  adenosylcob(III)inamide + GTP = adenosylcob(III)inamide phosphate + GDP + H(+) [RHEA:15765]
Step 7 of 7: adenosylcobinamide-GDP ribazoletransferase (EC 2.7.8.26). Genes: cobS (JG29_14230, A0A0F4KQM3)
  alpha-ribazole 5'-phosphate + adenosylcob(III)inamide-GDP = adenosylcob(III)alamin 5'-phosphate + GMP + H(+) [RHEA:23560]
  alpha-ribazole + adenosylcob(III)inamide-GDP = adenosylcob(III)alamin + GMP + H(+) [RHEA:16049]

Not placed at a step:
Other members. Genes: cbiP (JG29_14270, A0A0F4KNW2), cbiL (JG29_14320, A0A0F4KNW7), cobH (JG29_14420, A0A0F4KNX8), cbiN (JG29_14300, A0A0F4KPM3), JG29_14350 (A0A0F4KPM8), JG29_14400 (A0A0F4KPN3), JG29_14380 (A0A0F4KQN8), cobD (JG29_14430, A0A0F4KQP3), JG29_14390 (A0A0F4KQU1), cbiM (JG29_14310, A0A0F4KT32), JG29_14360 (A0A0F4KT37)

Pathway: adenosylcobalamin biosynthesis (cofactor biosynthesis) in Bombilactobacillus mellis.
